Organism: Corynebacterium lipophiloflavum DSM 44291. Proteins placed by automatic annotation (unreviewed entries).

Sub-pathway: (S)-malate from isocitrate
Step 2 of 2: malate synthase (EC 2.3.3.9). Genes: glcB (HMPREF0298_0860, C0XQZ0)
  glyoxylate + acetyl-CoA + H2O = (S)-malate + CoA + H(+) [RHEA:18181]

Pathway: glyoxylate cycle (carbohydrate metabolism) in Corynebacterium lipophiloflavum DSM 44291.
